# Pseudomonas sp. S58

Carbohydrate-active enzymes of this genome, by CAZy family (locus or protein name [GenBank protein]).
Taxonomy ID: 1354732
Lineage: cellular organisms; Bacteria; Pseudomonadati; Pseudomonadota; Gammaproteobacteria; Pseudomonadales; Pseudomonadaceae; Pseudomonas; Pseudomonas incertae sedis
Glycoside Hydrolases (GH) in 32 proteins; GlycosylTransferases (GT) in 37 proteins; Polysaccharide Lyases (PL) in 4 proteins; Carbohydrate Esterases (CE) in 4 proteins; Auxiliary Activitys (AA) in 1 proteins; Carbohydrate-Binding Modules (CBM) in 9 proteins

GH3
  E3Z27_09340 (NagZ) [QHA81878.1]
  E3Z27_06800 (BglX) [QHA81414.1]
  E3Z27_22740 (BglX) [QHA84273.1]
GH8
  E3Z27_12010 (BcsZ) [QHA85383.1]
GH13
  E3Z27_05090 (TreC) [QHA81099.1]
  E3Z27_10275 [QHA82046.1]
  E3Z27_10280 (TreS) [QHA82047.1]
  E3Z27_11485 (TreS) [QHA82257.1]
  E3Z27_13265 [QHA82574.1]
GH15
  E3Z27_19140 [QHA83632.1]
GH19
  E3Z27_05920 [QHA81252.1]
GH23
  E3Z27_08525 [QHA81729.1]
  E3Z27_09275 [QHA81865.1]
  E3Z27_22910 (MltF) [QHA84306.1]
GH23+CBM50+CBM50
  E3Z27_16330 [QHA83127.1]
GH24
  E3Z27_18620 [QHA83550.1]
GH32
  E3Z27_13705 [QHA82656.1]
GH73
  E3Z27_07800 (FlgJ) [QHA81597.1]
GH77
  E3Z27_13270 (MalQ) [QHA82575.1]
GH102
  E3Z27_26370 [QHA84924.1]
GH103
  E3Z27_24720 (MltB) [QHA84629.1]
  E3Z27_24685 [QHA84623.1]
GH186
  E3Z27_01875 [QHA80512.1]
  E3Z27_05265 (MdoD) [QHA81131.1]
  E3Z27_22735 [QHA84272.1]
GHnc
  E3Z27_20935 [QHA83948.1]
  E3Z27_10935 [QHA82166.1]
  E3Z27_19680 (MltG) [QHA83729.1]
GT1
  E3Z27_16135 [QHA83093.1]
GT2
  E3Z27_00725 (PgaC) [QHA80299.1]
  E3Z27_07820 [QHA81600.1]
  E3Z27_02235 [QHA80576.1]
  E3Z27_14910 [QHA82875.1]
  E3Z27_18295 [QHA83495.1]
  E3Z27_02450 [QHA80618.1]
  E3Z27_07745 [QHA81587.1]
  E3Z27_18290 [QHA83494.1]
  E3Z27_01880 (MdoH) [QHA80513.1]
  E3Z27_23125 [QHA84344.1]
  E3Z27_12000 (BcsA) [QHA82348.1]
GT2+GT2+GTnc
  E3Z27_07815 [QHA85348.1]
GT4
  E3Z27_08420 [QHA81709.1]
  E3Z27_02425 [QHA80613.1]
  E3Z27_02395 [QHA80608.1]
  E3Z27_22475 [QHA84223.1]
  E3Z27_04370 [QHA80965.1]
  E3Z27_02445 [QHA80617.1]
GT5
  E3Z27_13280 (GlgA) [QHA82577.1]
GT9
  E3Z27_02390 (WaaC) [QHA80607.1]
  E3Z27_02385 (WaaF) [QHA80606.1]
GT19
  E3Z27_05635 (LpxB) [QHA81200.1]
GT28
  E3Z27_23285 (MurG) [QHA84373.1]
GT30
  E3Z27_02515 [QHA80630.1]
GT35
  E3Z27_01755 (GlgP) [QHA80489.1]
GT44
  E3Z27_03075 [QHA80729.1]
GT51
  E3Z27_23900 (MrcB) [QHA84482.1]
  E3Z27_02025 [QHA80538.1]
  E3Z27_26670 (MtgA) [QHA84981.1]
GT104
  E3Z27_08620 (EarP) [QHA81748.1]
GT119
  E3Z27_23290 (FtsW) [QHA84374.1]
  E3Z27_24725 (RodA) [QHA84630.1]
GT121
  E3Z27_02455 [QHA85319.1]
  E3Z27_18285 [QHA83493.1]
GTnc
  E3Z27_13600 [QHA82637.1]
PL5
  E3Z27_23155 [QHA85455.1]
PL7
  E3Z27_17520 [QHA83355.1]
  E3Z27_26290 [QHA84911.1]
  E3Z27_26295 [QHA84912.1]
CE4
  E3Z27_20395 (PuuE) [QHA83858.1]
CE4+GH153
  E3Z27_00720 (PgaB) [QHA80298.1]
CE9
  E3Z27_22875 (NagA) [QHA84299.1]
CE11
  E3Z27_23255 [QHA84367.1]
AA10+CBM73
  E3Z27_02085 (GbpA) [QHA80550.1]
CBM48+GH13
  E3Z27_13255 (GlgX) [QHA82572.1]
  E3Z27_10285 (GlgB) [QHA82048.1]
  E3Z27_13275 (TreZ) [QHA82576.1]
CBM50
  E3Z27_02655 [QHA80657.1]
  E3Z27_00315 [QHA80232.1]
  E3Z27_01410 (LysM) [QHA80426.1]
  E3Z27_05720 [QHA81216.1]